Tyrosine, Tryptophan, and Phenylalanine Metabolism in Anabaena cylindrica PCC 7122
Subsystem of EMBL GEMs Anabaena cylindrica PCC 7122, a genome-scale metabolic model of Anabaena cylindrica PCC 7122. It holds 17 reactions and 26 genes.
The model file names no subsystems; reactions are grouped by the subsystem or pathway that their identifiers have in BiGG, VMH, KEGG or MetaCyc, so a group may be only a fragment of its pathway.

1. 3-deoxy-D-arabino-heptulosonate 7-phosphate synthetase, EC 2.5.1.54
   D-Erythrose 4-phosphate + H2O + Phosphoenolpyruvate → 2-Dehydro-3-deoxy-D-arabino-heptonate 7-phosphate + Phosphate  (cytosol)
   Genes: WP_015216308.1 or WP_015216756.1

2. 3-dehydroquinate synthase, EC 4.2.3.4
   2-Dehydro-3-deoxy-D-arabino-heptonate 7-phosphate → 3-Dehydroquinate + Phosphate  (cytosol)
   Genes: WP_015215384.1

3. 3-dehydroquinate dehydratase, irreversible, EC 4.2.1.10
   3-Dehydroquinate → 3-Dehydroshikimate + H2O  (cytosol)
   Genes: WP_015214748.1 or WP_015216770.1

4. Shikimate dehydrogenase, EC 1.1.1.282
   3-Dehydroshikimate + H+ + NADPH ⇌ NADP+ + Shikimate  (cytosol)
   Genes: WP_015216979.1

5. Shikimate kinase, EC 2.7.1.71
   ATP + Shikimate → ADP + H+ + Shikimate 5-phosphate  (cytosol)
   Genes: WP_015215002.1

6. 3-phosphoshikimate 1-carboxyvinyltransferase, EC 2.5.1.19
   Phosphoenolpyruvate + Shikimate 5-phosphate ⇌ 5-O-(1-Carboxyvinyl)-3-phosphoshikimate + Phosphate  (cytosol)
   Genes: WP_015217540.1

7. Chorismate synthase, EC 4.2.3.5
   5-O-(1-Carboxyvinyl)-3-phosphoshikimate → Chorismate + Phosphate  (cytosol)
   Genes: WP_015217027.1

8. Anthranilate synthase, EC 4.1.3.27
   Chorismate + L-Glutamine → Anthranilate + L-Glutamate + H+ + Pyruvate  (cytosol)
   Genes: WP_015216637.1 or (WP_015215981.1 and WP_015216637.1)

9. Anthranilate phosphoribosyltransferase, EC 2.4.2.18
   Anthranilate + 5-Phospho-alpha-D-ribose 1-diphosphate → Diphosphate + N-(5-Phospho-D-ribosyl)anthranilate  (cytosol)
   Genes: WP_015213658.1 or WP_015213955.1 or WP_015216637.1

10. Phosphoribosylanthranilate isomerase (irreversible), EC 5.3.1.24
   N-(5-Phospho-D-ribosyl)anthranilate → 1-(2-Carboxyphenylamino)-1-deoxy-D-ribulose 5-phosphate  (cytosol)
   Genes: WP_015215425.1

11. Indole-3-glycerol-phosphate synthase, EC 4.1.1.48
   1-(2-Carboxyphenylamino)-1-deoxy-D-ribulose 5-phosphate + H+ → C'-(3-Indolyl)-glycerol 3-phosphate + CO2 + H2O  (cytosol)
   Genes: WP_015215598.1

12. Tryptophan synthase (indoleglycerol phosphate), EC 4.2.1.20
   C'-(3-Indolyl)-glycerol 3-phosphate + L-Serine → Glyceraldehyde 3-phosphate + H2O + L-Tryptophan  (cytosol)
   Genes: WP_015212591.1 and WP_015216128.1

13. Phenylalanine transaminase, EC 2.6.1.9
   2-Oxoglutarate + L-Phenylalanine ⇌ L-Glutamate + Phenylpyruvate  (cytosol)
   Genes: WP_015214956.1 or WP_015215724.1 or WP_015216911.1 or WP_015217005.1 or WP_015217451.1

14. Tyrosine transaminase, EC 2.6.1.1, 2.6.1.5, 2.6.1.57
   2-Oxoglutarate + L-Tyrosine ⇌ 3-(4-Hydroxyphenyl)pyruvate + L-Glutamate  (cytosol)
   Genes: WP_015214956.1 or WP_015216911.1 or WP_015217005.1 or WP_015217451.1

15. Chorismate mutase, EC 5.4.99.5
   Chorismate → Prephenate  (cytosol)
   Genes: WP_015215725.1 or WP_042465412.1

16. Prephenate dehydrogenase, EC 1.3.1.12
   NAD+ + Prephenate → 3-(4-Hydroxyphenyl)pyruvate + CO2 + NADH  (cytosol)
   Genes: WP_015215725.1 or WP_015216752.1

17. Prephenate dehydratase, EC 4.2.1.91
   H+ + Prephenate → CO2 + H2O + Phenylpyruvate  (cytosol)
   Genes: WP_015214568.1 or WP_015215725.1